# Mycobacteroides abscessus subsp. massiliense GD53

Carbohydrate-active enzymes of this genome, by CAZy family (locus or protein name [GenBank protein]).
Taxonomy ID: 1962118
Lineage: cellular organisms; Bacteria; Bacillati; Actinomycetota; Actinomycetes; Mycobacteriales; Mycobacteriaceae; Mycobacteroides; Mycobacteroides abscessus
Glycoside Hydrolases (GH) in 23 proteins; GlycosylTransferases (GT) in 39 proteins; Carbohydrate Esterases (CE) in 16 proteins; Carbohydrate-Binding Modules (CBM) in 4 proteins

GH1 (1): I2T84_17770 [QSM73264.1]
GH13 (2): I2T84_07670 [QSM75651.1]; I2T84_08165 [QSM75737.1]
GH15 (2): I2T84_03655 (OtsB) [QSM76417.1]; I2T84_08555 [QSM75806.1]
GH16 (1): I2T84_09375 [QSM76528.1]
GH19 (1): I2T84_09220 [QSM75924.1]
GH38 (1): I2T84_23365 [QSM74248.1]
GH57 (1): I2T84_18740 [QSM73433.1]
GH76 (1): I2T84_23575 [QSM74289.1]
GH183 (3): I2T84_02280 [QSM76372.1]; I2T84_19210 [QSM73518.1]; I2T84_00090 [QSM74329.1]
GH184 (1): I2T84_02430 [QSM74748.1]
GHnc (7): I2T84_07155 [QSM75561.1]; I2T84_04920 [QSM75171.1]; I2T84_22620 [QSM74117.1]; I2T84_08335 [QSM75765.1]; I2T84_07885 [QSM75688.1]; I2T84_15740 [QSM72923.1]; I2T84_06180 [QSM76467.1]
GT1 (4): I2T84_22740 [QSM74137.1]; I2T84_22780 [QSM76810.1]; I2T84_17110 [QSM73151.1]; I2T84_22755 [QSM74140.1]
GT2 (7): I2T84_21040 (MftF) [QSM73845.1]; I2T84_11200 [QSM76266.1]; I2T84_05065 [QSM75196.1]; I2T84_19890 [QSM76760.1]; I2T84_01045 [QSM74501.1]; I2T84_00890 [QSM74470.1]; I2T84_03300 [QSM74889.1]
GT4 (10): I2T84_10105 [QSM76076.1]; I2T84_21560 [QSM73935.1]; I2T84_18745 [QSM73434.1]; I2T84_05490 [QSM75270.1]; I2T84_05515 [QSM75275.1]; I2T84_07095 (GlgA) [QSM75550.1]; I2T84_11075 [QSM76248.1]; I2T84_05510 [QSM75274.1]; I2T84_14620 [QSM72766.1]; I2T84_22510 (MshA) [QSM74096.1]
GT20 (1): I2T84_22950 [QSM74173.1]
GT28 (1): I2T84_10255 (MurG) [QSM76545.1]
GT35 (2): I2T84_07675 (GlgP) [QSM75652.1]; I2T84_09450 [QSM75961.1]
GT39 (1): I2T84_05970 [QSM75357.1]
GT51 (1): I2T84_02685 (Pona2) [QSM74789.1]
GT53 (3): I2T84_00965 [QSM74485.1]; I2T84_00960 [QSM74484.1]; I2T84_00980 [QSM74488.1]
GT81 (1): I2T84_07070 [QSM75546.1]
GT85 (1): I2T84_00985 [QSM74489.1]
GT87 (4): I2T84_06865 [QSM75509.1]; I2T84_10150 [QSM76085.1]; I2T84_01985 [QSM74671.1]; I2T84_00515 [QSM74401.1]
GT89 (1): I2T84_00905 [QSM74473.1]
GT119 (2): I2T84_10250 (FtsW) [QSM76102.1]; I2T84_00190 [QSM74345.1]
CE1 (4): I2T84_00920 [QSM74476.1]; I2T84_00915 [QSM74475.1]; I2T84_00910 [QSM74474.1]; I2T84_08235 [QSM75749.1]
CE4 (3): I2T84_06570 [QSM75462.1]; I2T84_03035 [QSM74845.1]; I2T84_16525 (PuuE) [QSM76685.1]
CE5 (5): I2T84_20715 [QSM73783.1]; I2T84_18190 [QSM73335.1]; I2T84_20710 [QSM76770.1]; I2T84_20935 [QSM73825.1]; I2T84_20700 [QSM76769.1]
CE9 (1): I2T84_02360 (NagA) [QSM74736.1]
CE14 (3): I2T84_06390 (McA) [QSM75428.1]; I2T84_22305 (McA) [QSM74064.1]; I2T84_06920 (MshB) [QSM75520.1]
CBM2 (1): I2T84_12830 [QSM72450.1]
CBM48+GH13 (2): I2T84_07665 (GlgB) [QSM76497.1]; I2T84_13575 (GlgX) [QSM72579.1]
CBM50 (1): I2T84_12000 [QSM72302.1]